Arginine and proline metabolism in Deinococcus indicus DR1
Subsystem of EMBL GEMs Deinococcus indicus DR1, a genome-scale metabolic model of Deinococcus indicus DR1. It holds 24 reactions and 28 genes.
The model file names no subsystems; reactions are grouped by the subsystem or pathway that their identifiers have in BiGG, VMH, KEGG or MetaCyc, so a group may be only a fragment of its pathway.

1. Acetylornithine deacetylase (ACODA), EC 3.5.1.16
   N2-Acetyl-L-ornithine + H2O => Acetate + Ornithine  (cytosol)
   Genes: WP_088249501.1

2. Ornithine carbamoyltransferase (OCBT), EC 2.1.3.3
   Carbamoyl phosphate + Ornithine <=> L-Citrulline + H+ + Phosphate  (cytosol)
   Genes: WP_088249644.1

3. Argininosuccinate synthase (ARGSS), EC 6.3.4.5
   L-Aspartate + ATP + L-Citrulline => AMP + N(omega)-(L-Arginino)succinate + H+ + Diphosphate  (cytosol)
   Genes: WP_088246806.1

4. Argininosuccinate lyase (ARGSL), EC 4.3.2.1
   N(omega)-(L-Arginino)succinate <=> L-Arginine + Fumarate  (cytosol)
   Genes: WP_088246809.1

5. Arginine decarboxylase (ARGDC), EC 4.1.1.19
   L-Arginine + H+ => Agmatine + CO2  (cytosol)
   Genes: WP_088248742.1

6. Agmatinase (AGMT), EC 3.5.3.11
   Agmatine + H2O => Putrescine + Urea  (cytosol)
   Genes: WP_088247408.1

7. Putrescine Transaminase (PTRCTA), EC 2.6.1.82
   2-Oxoglutarate + Putrescine => 4-Aminobutanal + L-Glutamate  (cytosol)
   Genes: WP_088247770.1

8. Aminobutyraldehyde dehydrogenase (ABUTD), EC 1.2.1.3
   4-Aminobutanal + H2O + Nicotinamide adenine dinucleotide => 4-Aminobutanoate + 2 H+ + Nicotinamide adenine dinucleotide - reduced  (cytosol)
   Genes: WP_088248799.1

9. 4-aminobutyrate transaminase (ABTA), EC 2.6.1.19
   4-Aminobutanoate + 2-Oxoglutarate => L-Glutamate + Succinic semialdehyde  (cytosol)
   Genes: WP_088247769.1 or WP_088248516.1 or WP_088249717.1

10. N-acetylglutamate synthase (ACGS), EC 2.3.1.1
   Acetyl-CoA + L-Glutamate => N-Acetyl-L-glutamate + Coenzyme A + H+  (cytosol)
   Genes: WP_088246812.1 or WP_088247524.1

11. Acetylglutamate kinase (ACGK), EC 2.7.2.8
   N-Acetyl-L-glutamate + ATP => N-Acetyl-L-glutamyl 5-phosphate + ADP  (cytosol)
   Genes: WP_088246770.1 or WP_088247923.1

12. N-acetyl-g-glutamyl-phosphate reductase (AGPR), EC 1.2.1.38
   N-Acetyl-L-glutamate 5-semialdehyde + Nicotinamide adenine dinucleotide phosphate + Phosphate <=> N-Acetyl-L-glutamyl 5-phosphate + H+ + Nicotinamide adenine dinucleotide phosphate - reduced  (cytosol)
   Genes: WP_088247541.1 or WP_088249647.1

13. Acetylornithine transaminase (ACOTA), EC 2.6.1.11
   N2-Acetyl-L-ornithine + 2-Oxoglutarate <=> N-Acetyl-L-glutamate 5-semialdehyde + L-Glutamate  (cytosol)
   Genes: WP_088247362.1 or WP_088249717.1

14. N-acetylornithine deacetylase (NACODA)
   N-Acetyl-L-glutamate 5-semialdehyde + H2O => Acetate + L-Glutamate 5-semialdehyde  (cytosol)
   Genes: WP_088249501.1

15. L-glutamate 5-semialdehyde dehydratase (spontaneous) (G5SADs)
   L-Glutamate 5-semialdehyde => 1-Pyrroline-5-carboxylate + H+ + H2O  (cytosol)
   Genes: none (spontaneous)

16. 1-pyrroline-5-carboxylate dehydrogenase (P5CD), EC 1.5.1.12
   1-Pyrroline-5-carboxylate + 2 H2O + Nicotinamide adenine dinucleotide => L-Glutamate + H+ + Nicotinamide adenine dinucleotide - reduced  (cytosol)
   Genes: WP_088247765.1 or WP_088249052.1

17. Glutamate 5-kinase (GLU5K), EC 2.7.2.11
   ATP + L-Glutamate => ADP + L-Glutamate 5-phosphate  (cytosol)
   Genes: WP_088247347.1

18. Glutamate-5-semialdehyde dehydrogenase (G5SD), EC 1.2.1.41
   L-Glutamate 5-phosphate + H+ + Nicotinamide adenine dinucleotide phosphate - reduced => L-Glutamate 5-semialdehyde + Nicotinamide adenine dinucleotide phosphate + Phosphate  (cytosol)
   Genes: WP_088250089.1

19. Pyrroline-5-carboxylate reductase (P5CR), EC 1.5.1.2
   1-Pyrroline-5-carboxylate + 2 H+ + Nicotinamide adenine dinucleotide phosphate - reduced => Nicotinamide adenine dinucleotide phosphate + L-Proline  (cytosol)
   Genes: WP_088247824.1

20. Pyrroline-5-carboxylate reductase(nadh) (P5CRx), EC 1.5.99.8
   1-Pyrroline-5-carboxylate + 2 H+ + Nicotinamide adenine dinucleotide - reduced => Nicotinamide adenine dinucleotide + L-Proline  (cytosol)
   Genes: WP_088247824.1

21. Succinate-semialdehyde dehydrogenase (NAD) (SSALx), EC 1.2.1.24
   H2O + Nicotinamide adenine dinucleotide + Succinic semialdehyde => 2 H+ + Nicotinamide adenine dinucleotide - reduced + Succinate  (cytosol)
   Genes: WP_088248023.1

22. Succinate-semialdehyde dehydrogenase (NADP) (SSALy), EC 1.2.1.79
   H2O + Nicotinamide adenine dinucleotide phosphate + Succinic semialdehyde => 2 H+ + Nicotinamide adenine dinucleotide phosphate - reduced + Succinate  (cytosol)
   Genes: WP_088248023.1 or WP_088250446.1

23. Ornithine transaminase (ORNTA), EC 2.6.1.13
   2-Oxoglutarate + Ornithine => L-Glutamate + L-Glutamate 5-semialdehyde  (cytosol)
   Genes: WP_088247769.1 or WP_088247770.1 or WP_088248511.1

24. Carbamoyl-phosphate synthase (glutamine-hydrolysing) (CBPS), EC 6.3.5.5
   2 ATP + L-Glutamine + H2O + Bicarbonate => 2 ADP + Carbamoyl phosphate + L-Glutamate + 2 H+ + Phosphate  (cytosol)
   Genes: WP_088246801.1 or WP_088246813.1 or (WP_088246801.1 and WP_088246813.1)